L-alanine degradation via dehydrogenase pathway in Algoriphagus boseongensis

Class: Amino-acid degradation. Proteins placed by automatic annotation (unreviewed entries).

Sub-pathway: NH(3) and pyruvate from L-alanine
Step 1 of 1: alanine dehydrogenase (EC 1.4.1.1). Genes: DFQ04_0508 (A0A4R6T948)
  L-alanine + NAD(+) + H2O = pyruvate + NH4(+) + NADH + H(+) [RHEA:18405]
